One subsystem of EMBL GEMs Fictibacillus macauensis ZFHKF 1, a genome-scale metabolic model of Fictibacillus macauensis ZFHKF 1: 10 reactions and 10 genes.
The model file names no subsystems; reactions are grouped by the subsystem or pathway that their identifiers have in BiGG, VMH, KEGG or MetaCyc, so a group may be only a fragment of its pathway.

reaction | equation | compartment | EC | gene rule | PMID
Histidinol-phosphatase | H2O + L-Histidinol phosphate => L-Histidinol + Phosphate | cytosol | 3.1.3.15 | WP_007201998.1 | -
Histidinol dehydrogenase | H2O + L-Histidinol + 2 NAD+ => 3 H+ + L-Histidine + 2 NADH | cytosol | 1.1.1.23 | WP_007200525.1 | -
Histidase r | L-Histidine => Ammonium + Urocanate | cytosol | 4.3.1.3 | WP_007201713.1 | -
Urocanase | H2O + Urocanate => 4-Imidazolone-5-propanoate | cytosol | 4.2.1.49 | WP_007201712.1 | -
Imidazolonepropionase | H2O + 4-Imidazolone-5-propanoate => H+ + N-Formimidoyl-L-glutamate | cytosol | 3.5.2.7 | WP_007202747.1 | -
Formimidoylglutamase | H+ + H2O + N-Formimidoyl-L-glutamate => L-Glutamate + Formamide | cytosol | 3.5.3.8 | WP_007203340.1 | -
1-(5-phosphoribosyl)-5-[(5-phosphoribosylamino)methylideneamino)imidazole-4-carboxamide isomerase | 1-(5-Phosphoribosyl)-5-[(5-phosphoribosylamino)methylideneamino]imidazole-4-carboxamide <=> 5-[(5-phospho-1-deoxyribulos-1-ylamino)methylideneamino]-1-(5-phosphoribosyl)imidazole-4-carboxamide | cytosol | 5.3.1.16 | WP_007200528.1 | -
Phosphoribosylpyrophosphate synthetase | ATP + Alpha-D-Ribose 5-phosphate <=> AMP + H+ + 5-Phospho-alpha-D-ribose 1-diphosphate | cytosol | 2.7.6.1 | WP_007203417.1 | -
ATP phosphoribosyltransferase | ATP + 5-Phospho-alpha-D-ribose 1-diphosphate => Diphosphate + 1-(5-Phosphoribosyl)-ATP | cytosol | 2.4.2.17 | WP_007200524.1 | -
Phosphoribosyl-ATP pyrophosphatase | H2O + 1-(5-Phosphoribosyl)-ATP => H+ + Diphosphate + 1-(5-Phosphoribosyl)-AMP | cytosol | 3.6.1.31 | WP_007200530.1 | -

Genes: WP_007200524.1, WP_007203340.1, WP_007201713.1, WP_007200525.1, WP_007201998.1, WP_007202747.1, WP_007200530.1, WP_007200528.1, WP_007203417.1, WP_007201712.1

Subsystem: Histidine metabolism